One subsystem of EMBL GEMs Acidovorax avenae subsp avenae ATCC 19860, a genome-scale metabolic model of Acidovorax avenae subsp avenae ATCC 19860: 25 reactions and 40 genes.
The model file names no subsystems; reactions are grouped by the subsystem or pathway that their identifiers have in BiGG, VMH, KEGG or MetaCyc, so a group may be only a fragment of its pathway.

reaction | equation | compartment | EC | gene rule | PMID
Cytochrome oxidase bo3 (ubiquinol-8: 2.5 protons) | 2.5 H+ [cytosol] + 0.5 O2 [cytosol] + Ubiquinol-8 [cytosol] → H2O [cytosol] + Ubiquinone-8 [cytosol] + 2.5 H+ [extracellular space] | several | - | WP_013595315.1 and WP_013595316.1 and WP_013595317.1 and WP_013595318.1 | -
Cytochrome oxidase bo3 (ubiquinol-8: 4 protons) (periplasm) | 4 H+ [cytosol] + 0.5 O2 [cytosol] + Ubiquinol-8 [cytosol] → H2O [cytosol] + Ubiquinone-8 [cytosol] + 4 H+ [periplasm] | several | - | WP_013595315.1 and WP_013595316.1 and WP_013595317.1 and WP_013595318.1 | -
Glucose dehydrogenase (ubiquinone-8 as acceptor) (periplasm) | Ubiquinone-8 [cytosol] + D-Glucose [periplasm] + H2O [periplasm] → Ubiquinol-8 [cytosol] + D-Gluconate [periplasm] + H+ [periplasm] | several | - | WP_013592965.1 or WP_041829183.1 | -
L-Lactate dehydrogenase (ubiquinone) | L-Lactate + Ubiquinone-8 → Pyruvate + Ubiquinol-8 | cytosol | 1.1.2.3 | WP_013592991.1 or WP_013595797.1 | -
Pyruvate oxidase | H2O + Pyruvate + Ubiquinone-8 → Acetate + CO2 + Ubiquinol-8 | cytosol | - | WP_013596111.1 | -
NADH dehydrogenase (ubiquinone-8 ) | H+ + NADH + Ubiquinone-8 → NAD+ + Ubiquinol-8 | cytosol | - | WP_013594580.1 | -
NADPH Quinone Reductase (Ubiquinone-8) | H+ + NADPH + Ubiquinone-8 → NADP+ + Ubiquinol-8 | cytosol | - | WP_013595202.1 or WP_013595743.1 | -
Nitrate reductase (Ubiquinol-8) (periplasm) | 2 H+ [cytosol] + Nitrate [cytosol] + Ubiquinol-8 [cytosol] → H2O [cytosol] + Nitrite [cytosol] + Ubiquinone-8 [cytosol] + 2 H+ [periplasm] | several | - | WP_013593111.1 and WP_013593112.1 and WP_013593113.1 and WP_013593114.1 | -
Nitrite Reductase (NADH) | 5 H+ + 3 NADH + Nitrite → 2 H2O + 3 NAD+ + Ammonium | cytosol | 1.7.1.4 | WP_013595440.1 and WP_013595441.1 | -
QRr | H+ + NADPH + Ubiquinone → NADP+ + Ubiquinol | cytosol | - | WP_013593731.1 | -
Succinate dehyrdogenase | FADH2 + Ubiquinone-8 → FAD + Ubiquinol-8 | cytosol | - | WP_013595334.1 and WP_013595335.1 and WP_013595336.1 and WP_013595337.1 | -
Succinate dehydrogenase (irreversible) | Ubiquinone-8 + Succinate → Fumarate + Ubiquinol-8 | cytosol | - | WP_013595334.1 and WP_013595335.1 and WP_013595336.1 and WP_013595337.1 | -
Thioredoxin reductase (NADPH) | H+ + NADPH + Oxidized thioredoxin → NADP+ + Reduced thioredoxin | cytosol | 1.8.1.9 | WP_013593859.1 or WP_013594342.1 or WP_013594647.1 or WP_013595682.1 or WP_013596445.1 or WP_013596829.1 or (WP_013594976.1 and WP_013595682.1) or (WP_013595682.1 and WP_013596829.1) | -
Crotonobetainyl-CoA: carnitine CoA transferase | L-Carnitine + Crotonobetainyl-CoA ⇌ L-Carnitinyl-CoA + Crotonobetaine | cytosol | 2.8.3.21 | WP_013594119.1 | -
Carnityl-CoA dehydratse | L-Carnitinyl-CoA ⇌ Crotonobetainyl-CoA + H2O | cytosol | 4.2.1.149 | WP_013592586.1 | -
CYO1a | 2 H+ [cytosol] + 2 Ferricytochrome c [cytosol] + Ubiquinol [cytosol] → 2 H+ [extracellular space] + 2 Ferrocytochrome c C42H53FeN8O6S2 [cytosol] + Ubiquinone [cytosol] | several | - | - | -
CYO1b | 0.5 O2 + 2 Ferrocytochrome c C42H53FeN8O6S2 → H2O + 2 Ferricytochrome c | cytosol | - | WP_013596166.1 and WP_013596168.1 and WP_013596170.1 and WP_013596171.1 | -
CYO1 KT | 2 H+ [cytosol] + Ubiquinol-8 [cytosol] + 2 Ferricytochrome c [cytosol] → Ubiquinone-8 [cytosol] + 2 H+ [periplasm] + 2 Ferrocytochrome c C42H53FeN8O6S2 [cytosol] | several | - | WP_013595990.1 and WP_013595991.1 and WP_013595992.1 | -
Dimethyl sulfoxide reductase (Demethylmenaquinol 8) | 2-Demethylmenaquinol 8 [cytosol] + Dimethyl sulfoxide [extracellular space] → 2-Demethylmenaquinone 8 [cytosol] + Dimethyl sulfide [extracellular space] + H2O [extracellular space] | several | - | - | -
NADH dehydrogenase (demethylmenaquinone-8 & 0 protons) | 2-Demethylmenaquinone 8 + H+ + NADH → 2-Demethylmenaquinol 8 + NAD+ | cytosol | - | WP_013594580.1 | -
NADPH Quinone Reductase (2-Demethylmenaquinone-8) | 2-Demethylmenaquinone 8 + H+ + NADPH → 2-Demethylmenaquinol 8 + NADP+ | cytosol | - | WP_013595202.1 | -
L-Lactate dehydrogenase (menaquinone) | L-Lactate + Menaquinone 8 → Menaquinol 8 + Pyruvate | cytosol | 1.1.2.3 | WP_013592991.1 or WP_013595797.1 | -
Nitrate reductase (Menaquinol-8) (periplasm) | 2 H+ [cytosol] + Menaquinol 8 [cytosol] + Nitrate [cytosol] → H2O [cytosol] + Menaquinone 8 [cytosol] + Nitrite [cytosol] + 2 H+ [periplasm] | several | - | WP_013593111.1 and WP_013593112.1 and WP_013593113.1 and WP_013593114.1 | -
NADH dehydrogenase (menaquinone-8 & 0 protons) | H+ + Menaquinone 8 + NADH → Menaquinol 8 + NAD+ | cytosol | - | WP_013594580.1 or WP_013594677.1 | -
NADPH Quinone Reductase (Menaquinone-8) | H+ + Menaquinone 8 + NADPH → Menaquinol 8 + NADP+ | cytosol | - | WP_013594677.1 or WP_013595202.1 | -

Genes: WP_013594119.1, WP_013592586.1, WP_013596166.1, WP_013596168.1, WP_013596170.1, WP_013596171.1, WP_013595990.1, WP_013595991.1, WP_013595992.1, WP_013595315.1, WP_013595316.1, WP_013595317.1, WP_013595318.1, WP_013592965.1, WP_041829183.1, WP_013592991.1, WP_013595797.1, WP_013594580.1, WP_013594677.1, WP_013595202.1, WP_013595743.1, WP_013593111.1, WP_013593112.1, WP_013593113.1, WP_013593114.1, WP_013595440.1, WP_013595441.1, WP_013596111.1, WP_013593731.1, WP_013595334.1, WP_013595335.1, WP_013595336.1, WP_013595337.1, WP_013593859.1, WP_013594342.1, WP_013594647.1, WP_013595682.1, WP_013596445.1, WP_013596829.1, WP_013594976.1

Subsystem: Oxidative Phosphorylation